MapMan bin: Protein homeostasis > proteolysis > metallopeptidase activities > FtsH endopeptidase activities > FtsH mitochondrial protease complexes
Species: Utricularia gibba
Database: MapMan bin assignment (PLAZA 5.0)
Identifier: 19.4.5.8.1
Parent bin: Protein homeostasis > proteolysis > metallopeptidase activities > FtsH endopeptidase activities
Child terms with annotated genes: Protein homeostasis > proteolysis > metallopeptidase activities > FtsH endopeptidase activities > FtsH mitochondrial protease complexes > component FtsH4/11 (3); Protein homeostasis > proteolysis > metallopeptidase activities > FtsH endopeptidase activities > FtsH mitochondrial protease complexes > FtsH3/10 matrix-AAA protease heterodimers (4)

Protein homeostasis > proteolysis > metallopeptidase activities > FtsH endopeptidase activities > FtsH mitochondrial protease complexes > component FtsH4/11 (3):
- unitig_0.g326
- unitig_26.g9799
- unitig_46.g17912

Protein homeostasis > proteolysis > metallopeptidase activities > FtsH endopeptidase activities > FtsH mitochondrial protease complexes > FtsH3/10 matrix-AAA protease heterodimers (4):
- unitig_32.g10668
- unitig_88.g27780
- unitig_0.g228
- unitig_60.g25693
